Pyruvate fermentation in Candidatus Pantoea deserta

Class: Fermentation. Proteins placed by automatic annotation (unreviewed entries).

Sub-pathway: formate from pyruvate
Step 1 of 1: formate C-acetyltransferase (EC 2.3.1.54). Genes: pflB (BBB56_20770, A0A3N4NG52)
  formate + acetyl-CoA = pyruvate + CoA [RHEA:11844]
